Lipoprotein biosynthesis (diacylglyceryl transfer) in Saccharomonospora glauca K62

Class: Protein modification. Proteins placed by automatic annotation (unreviewed entries).

Member: phosphatidylglycerol--prolipoprotein diacylglyceryl transferase (EC 2.5.1.145). Genes: lgt (SacglDRAFT_03184, I1D525)
  L-cysteinyl-[prolipoprotein] + a 1,2-diacyl-sn-glycero-3-phospho-(1'-sn-glycerol) = an S-1,2-diacyl-sn-glyceryl-L-cysteinyl-[prolipoprotein] + sn-glycerol 1-phosphate + H(+) [RHEA:56712]
